Glycoside Hydrolase family GH130_13
===================================

CAZy family.
Mechanism: Inverting e
3D Structure Status: 5-fold β-propeller
Note: Created after Senoura et al. (2011) BBRC 408, 701-706 [PMID: 21539815].

Activities (name, then the residues and bonds around the reacting bond, then the reactant):
EC 2.4.1.-: b-1,3-mannan phosphorylase [bDManp 1,3 bDManp 1,3 bDManp aPi
Characterized enzymes:
β-1,3-oligomannan phosphorylase (U7; 340101.Vvad_PD3074), EC 2.4.1.- - uncultured bacterium; GenBank CAH1385117.1